pyridoxal 5'-phosphate salvage I

Organism: Daucus carota subsp. Sativus
Source: CarrotCyc enzyme list, placed on PMN pathways by enzyme name (computationally predicted pathway/genome database)

Identifier: PLPSAL-PWY
Synonyms: vitamin B6 salvage I
Pathway class: Vitamin B6 Biosynthesis
Evidence in the reference record: experimental

Summary (from the reference record of this pathway):
General background: Vitamin B6 (VB6) exists in various forms such as the vitamers pyridoxal, pyridoxine and pyridoxamine from which the corresponding phosphorylated derivatives are formed. The active form of vitamin B6, i.e. pyridoxal 5'-phosphate (PLP) is metabolized via two pathways, the de novo biosynthetic pathway and the salvage pathway (this pathway) [PMID 16157873] [PMID 17512961]. VB6 is of essential importance for the survival of any organism as it acts as coenzyme for many enzymes (e.g. transaminases, decarboxylases, dehydratases, racemases) involved in the metabolism of amino acids [PMID 2192609]. In addition, VB6 has been shown to possess a perceived anti-oxidative property which biological significance however remains to be determined [PMID 10687384]. Animals do not have the metabolic ability to biosynthesize VB6 and have to intake the vitamin in their diet. It has been a subject of research to evaluate the evolution of the biosynthesis of vitamin B6 and derivatives in eubacteria, archaebacteria, and eukaryotes indicating the dynamic nature of this pathway, retention of enzymes/reactions involved in the interconversion of a range of vitamers [PMID 10024608] and the resulting differentiation of heterotrophy among the various species [PMID 15483325]. About the pathway: The pyridoxal 5'-phosphate salvage pathway comprises two main reactions catalyzed by pyridoxal kinase (PK) and pyridoxine 5'-phosphate oxidase (PPOX). The former enzyme catalyzes the transfer of a phosphate group from ATP to the 5-hydroxyl group of the B6 vitamers pyridoxal, pyridoxine and pyridoxamine, hence creating either the final pyridoxal 5'-phosphate (PLP) or the phosphorylated intermediates of pyridoxine and pyridoxamine. The enzyme has been isolated from and partially characterized in Arabidopsis thaliana being shown a close similarity to the structure of the mammalian counterpart enzyme [PMID 12244454]. In addition, pyridoxal kinase from Arabidopsis also was shown to contribute to the regulation of Na(+) and K(+) homeostasis [PMID 11910005] and root hair development in Arabidopsis [PMID 12068103]. The 5'-phosphorylated intermediates of pyridoxine and pyridoxamine are substrates for the bifunctional pyridoxine (pyridoxamine) 5'-phosphate oxidase (PPOX) catalyzing their oxidative conversion to pyridoxal 5'-phosphate (PLP). Two isoforms of this enzyme had been partially purified and characterized from wheat expressing different preferences for either pyridoxine 5'- phosphate alone or for both pyridoxine and pyridoxamine 5'-phosphate [PMID 7138019]. The gene encoding PPOX has also been cloned from Arabidopsis, recombinant expressed and partially characterized. In contrary to pyridoxal kinase (PK) predicted to be a cytosolic protein [PMID 12068103] the gene encoding pyridoxine (pyridoxamine) 5'-phosphate oxidase carries a N-terminal plastidial targeting signal [PMID 17224143].

Steps:
1. H+ + NADPH + pyridoxal <=> NADP+ + pyridoxine (EC 1.1.1.65; PYRIDOXINE-4-DEHYDROGENASE-RXN)
   enzyme: pyridoxine 4-dehydrogenase, encoded by DCAR_008965, DCAR_022994
2. ATP + pyridoxine => H+ + ADP + pyridoxine 5'-phosphate (EC 2.7.1.35; PNKIN-RXN)
   no enzyme is linked to this step in the database
3. dioxygen + pyridoxine 5'-phosphate => hydrogen peroxide + pyridoxal 5'-phosphate (EC 1.4.3.5; PNPOXI-RXN)
   enzyme: pyridoxine 5'-phosphate oxidase, encoded by DCAR_006978, DCAR_012873
4. ATP + pyridoxamine => H+ + ADP + pyridoxamine 5'-phosphate (EC 2.7.1.35; PYRAMKIN-RXN)
   no enzyme is linked to this step in the database
5. dioxygen + H2O + pyridoxamine 5'-phosphate => ammonium + hydrogen peroxide + pyridoxal 5'-phosphate (EC 1.4.3.5; PMPOXI-RXN)
   enzyme: pyridoxamine 5'-phosphate oxidase, encoded by DCAR_006978, DCAR_012873
6. pyridoxal + ATP => pyridoxal 5'-phosphate + H+ + ADP (EC 2.7.1.35; PYRIDOXKIN-RXN)
   enzyme: pyridoxal kinase, encoded by DCAR_025877

Genes (5): DCAR_008965, DCAR_022994, DCAR_006978, DCAR_012873, DCAR_025877
